Gut microbiome atlas model msp_1700: Biosynthesis of unsaturated fatty acids
Organism: unclassified Erysipelatoclostridium (metagenomic species pangenome msp_1700)
6 reactions.
The model file names no subsystems; reactions are grouped by the subsystem or pathway that their identifiers have in BiGG, VMH, KEGG or MetaCyc, so a group may be only a fragment of its pathway.

1. rxn07573, EC 1.1.1.-
   NADPH + H+ + 3-Oxostearoyl-CoA → NADP + 3-Hydroxystearoyl-CoA  (cytosol)

2. fatty-acid-CoA thioesterase (octadecanoate), EC 3.1.2.2
   H2O + strcoa → CoA + H+ + ocdca  (cytosol)

3. Oleoyl-CoA hydrolase, EC 3.1.2.2
   H2O + Oleoyl-CoA → CoA + H+ + Oleate  (cytosol)

4. Linoleoyl-CoA hydrolase, EC 3.1.2.2
   H2O + Linoleoyl-CoA → CoA + H+ + Linoleate  (cytosol)

5. rxn11713, EC 3.1.2.2
   H2O + alpha-Linolenoyl-CoA → CoA + H+ + Linolenate  (cytosol)

6. rxn11716, EC 3.1.2.2
   H2O + gamma-Linolenoyl-CoA → CoA + H+ + Gamolenic acid  (cytosol)